Organism: Nitrospina gracilis 3/211. Proteins placed by automatic annotation (unreviewed entries).

Sub-pathway: 3-deoxy-D-manno-octulosonate from D-ribulose 5-phosphate
Step 2 of 3: 3-deoxy-8-phosphooctulonate synthase (EC 2.5.1.55). Genes: kdsA (NITGR_1010028, M1YUP9)
  D-arabinose 5-phosphate + phosphoenolpyruvate + H2O = 3-deoxy-alpha-D-manno-2-octulosonate-8-phosphate + phosphate [RHEA:14053]

Pathway: 3-deoxy-D-manno-octulosonate biosynthesis (carbohydrate biosynthesis) in Nitrospina gracilis 3/211.
